Biosynthesis of various plant secondary metabolites - Marinobacter nauticus ATCC 49840
KEGG pathway mhc00999
Organism: Marinobacter nauticus ATCC 49840 (Prokaryotes > Bacteria > other Gammaproteobacteria > Marinobacter)
Projected from a reference pathway through KEGG orthologs, so not all of it need apply to this organism.
Class: Metabolism > Biosynthesis of other secondary metabolites

Reactions
* L-Methionine => S-Adenosyl-L-methionine. Orthophosphate + Diphosphate + S-Adenosyl-L-methionine <=> ATP + L-Methionine + H2O (R00177, EC 2.5.1.6). Catalysed by S-adenosylmethionine synthetase: metK (MARHY2981).
* 3-Dehydroshikimate => 3,5-Dehydroshikimate. 3-Dehydroshikimate + NADP+ <=> 3,5-Dehydroshikimate + NADPH + H+ (R12885, EC 1.1.1.25). Catalysed by shikimate dehydrogenase: aroE (MARHY0034).
